One subsystem of EMBL GEMs Natribacillus halophilus DSM 21771, a genome-scale metabolic model of Natribacillus halophilus DSM 21771: 92 reactions and 91 genes.
The model file names no subsystems; reactions are grouped by the subsystem or pathway that their identifiers have in BiGG, VMH, KEGG or MetaCyc, so a group may be only a fragment of its pathway.

reaction | equation | compartment | EC | gene rule | PMID
4-Hydroxy-L-threonine kinase | 4-Hydroxy-L-threonine + ATP -> ADP + H+ + O-Phospho-4-hydroxy-L-threonine | cytosol | 2.7.1 | - | -
Pyridoxine 5'-phosphate synthase | 1-deoxy-D-xylulose 5-phosphate + NAD+ + O-Phospho-4-hydroxy-L-threonine -> CO2 + H+ + 2 H2O + NADH + Pyridoxine 5'-phosphate + Phosphate | cytosol | - | WP_090397530.1 | -
Pyridoxine 5-phosphate phosphatase | H2O + Pyridoxine 5'-phosphate -> Phosphate + Pyridoxine | cytosol | 3.1.3.74 | WP_090399171.1 or WP_090399576.1 | -
4-amino-4-deoxychorismate synthase | Chorismate + L-Glutamine -> 4-amino-4-deoxychorismate + L-Glutamate | cytosol | 2.6.1.85 | WP_090395558.1 | -
4-aminobenzoate synthase | 4-amino-4-deoxychorismate -> 4-Aminobenzoate + H+ + Pyruvate | cytosol | 4.1.3.38 | WP_090395558.1 or WP_090398526.1 | -
1-deoxy-D-xylulose 5-phosphate synthase | Glyceraldehyde 3-phosphate + H+ + Pyruvate -> CO2 + 1-deoxy-D-xylulose 5-phosphate | cytosol | 2.2.1.7 | WP_090395731.1 | -
1-deoxy-D-xylulose reductoisomerase | 1-deoxy-D-xylulose 5-phosphate + H+ + NADPH -> 2-C-methyl-D-erythritol 4-phosphate + NADP+ | cytosol | 1.1.1.267 | WP_090398866.1 | -
2-C-methyl-D-erythritol 4-phosphate cytidylyltransferase | 2-C-methyl-D-erythritol 4-phosphate + CTP + H+ -> 4-(cytidine 5'-diphospho)-2-C-methyl-D-erythritol + Diphosphate | cytosol | 2.7.7.60 | WP_090399329.1 | -
4-(cytidine 5'-diphospho)-2-C-methyl-D-erythritol kinase | 4-(cytidine 5'-diphospho)-2-C-methyl-D-erythritol + ATP -> 2-phospho-4-(cytidine 5'-diphospho)-2-C-methyl-D-erythritol + ADP + H+ | cytosol | 2.7.1.148 | WP_090399541.1 | -
2-C-methyl-D-erythritol 2,4-cyclodiphosphate synthase | 2-phospho-4-(cytidine 5'-diphospho)-2-C-methyl-D-erythritol -> 2-C-methyl-D-erythritol 2,4-cyclodiphosphate + CMP | cytosol | 4.6.1.12 | WP_090399328.1 | -
2C-methyl-D-erythritol 2,4 cyclodiphosphate dehydratase | 2-C-methyl-D-erythritol 2,4-cyclodiphosphate + NADH -> 1-hydroxy-2-methyl-2-(E)-butenyl 4-diphosphate + H2O + NAD+ | cytosol | - | WP_090395803.1 | -
1-hydroxy-2-methyl-2-(E)-butenyl 4-diphosphate reductase (dmpp) | H+ + 1-hydroxy-2-methyl-2-(E)-butenyl 4-diphosphate + NADH -> Dimethylallyl diphosphate + H2O + NAD+ | cytosol | 1.17.1.2 | WP_090395659.1 or WP_090395812.1 | -
Dimethylallyltranstransferase | Dimethylallyl diphosphate + Isopentenyl diphosphate -> Geranyl diphosphate + Diphosphate | cytosol | 2.5.1.1 | WP_090395732.1 | -
Geranyltranstransferase | Geranyl diphosphate + Isopentenyl diphosphate -> Farnesyl diphosphate + Diphosphate | cytosol | 2.5.1.10 | WP_090395732.1 | -
Octaprenyl pyrophosphate synthase | Farnesyl diphosphate + 5 Isopentenyl diphosphate -> All-trans-Octaprenyl diphosphate + 5 Diphosphate | cytosol | 2.5.1.90 | - | -
1,4-dihydroxy-2-naphthoate octaprenyltransferase | 1,4-Dihydroxy-2-naphthoate + H+ + All-trans-Octaprenyl diphosphate -> 2-Demethylmenaquinol 8 + CO2 + Diphosphate | cytosol | 2.5.1.74 | WP_090395647.1 and WP_090395648.1 | -
1-hydroxy-2-methyl-2-(E)-butenyl 4-diphosphate reductase (ipdp) | H+ + 1-hydroxy-2-methyl-2-(E)-butenyl 4-diphosphate + NADH -> H2O + Isopentenyl diphosphate + NAD+ | cytosol | 1.17.1.2 | WP_090395659.1 or WP_090395812.1 | -
Dihydrofolate synthase | ATP + Dihydropteroate + L-Glutamate -> ADP + 7,8-Dihydrofolate + H+ + Phosphate | cytosol | 6.3.2.17 | WP_090396821.1 | -
Dihydrofolate reductase | 7,8-Dihydrofolate + H+ + NADPH <-> NADP+ + 5,6,7,8-Tetrahydrofolate | cytosol | 1.5.1.3 | WP_090399564.1 | -
Glutamyl-tRNA synthetase | ATP + L-Glutamate + TRNA (Glu) -> AMP + L-Glutamyl-tRNA(Glu) + Diphosphate | cytosol | 6.1.1.24 | WP_090399327.1 | -
Glutamyl-tRNA reductase | L-Glutamyl-tRNA(Glu) + H+ + NADPH -> L-Glutamate 1-semialdehyde + NADP+ + TRNA (Glu) | cytosol | 1.2.1.70 | WP_090396843.1 | -
Glutamate-1-semialdehyde aminotransferase | L-Glutamate 1-semialdehyde <-> 5-Amino-4-oxopentanoate | cytosol | 5.4.3.8 | WP_090396600.1 or WP_090396831.1 or WP_090399402.1 | -
Porphobilinogen synthase | 2 5-Amino-4-oxopentanoate -> H+ + 2 H2O + Porphobilinogen | cytosol | 4.2.1.24 | WP_090396833.1 | -
Hydroxymethylbilane synthase | H2O + 4 Porphobilinogen -> Hydroxymethylbilane + 4 Ammonium | cytosol | 4.3.1.8 | WP_090396839.1 | -
Uroporphyrinogen-III synthase | Hydroxymethylbilane -> H2O + Uroporphyrinogen III | cytosol | 4.2.1.75 | WP_090396837.1 or WP_090397103.1 | -
Uroporphyrinogen decarboxylase (uroporphyrinogen III) | 4 H+ + Uroporphyrinogen III -> 4 CO2 + Coproporphyrinogen III | cytosol | 4.1.1.37 | WP_090398326.1 | -
Coproporphyrinogen oxidase (O2 required) | Coproporphyrinogen III + 2 H+ + O2 -> 2 CO2 + 2 H2O + Protoporphyrinogen IX | cytosol | 1.3.3.3 | WP_090395843.1 | -
Protoporphyrinogen oxidase (aerobic) | 1.5 O2 + Protoporphyrinogen IX -> 3 H2O + Protoporphyrin | cytosol | 1.3.3.4 | WP_090396216.1 or WP_090398329.1 or WP_090399030.1 | -
Ferrochelatase | Fe2+ + Protoporphyrin -> 2 H+ + Protoheme | cytosol | 4.99.1.1 | - | -
S-adenosylmethione:2-demethylmenaquinone methyltransferase | 2-Demethylmenaquinone 8 + S-Adenosyl-L-methionine -> S-Adenosyl-L-homocysteine + H+ + Menaquinone 8 | cytosol | - | WP_090396437.1 or WP_090399216.1 | -
5-amino-6-(5-phosphoribosylamino)uracil reductase | 5-Amino-6-(5'-phosphoribosylamino)uracil + H+ + NADPH -> 5-Amino-6-(5'-phosphoribitylamino)uracil + NADP+ | cytosol | 1.1.1.193 | WP_090396148.1 | -
Pyrimidine phosphatase | 5-Amino-6-(5'-phosphoribitylamino)uracil + H2O -> 4-(1-D-Ribitylamino)-5-aminouracil + Phosphate | cytosol | 3.1.3.- | - | -
Riboflavin synthase | 4-(1-D-Ribitylamino)-5-aminouracil + 3,4-dihydroxy-2-butanone 4-phosphate -> 6,7-Dimethyl-8-(1-D-ribityl)lumazine + 2 H2O + Phosphate | cytosol | 2.5.1.78 | WP_090396145.1 or (WP_090396145.1 and WP_090396147.1) | -
Riboflavin synthase | 2 6,7-Dimethyl-8-(1-D-ribityl)lumazine -> 4-(1-D-Ribitylamino)-5-aminouracil + Riboflavin | cytosol | 2.5.1.9 | WP_090396145.1 or (WP_090396145.1 and WP_090396147.1) | -
Riboflavin kinase | ATP + Riboflavin -> ADP + FMN + H+ | cytosol | 2.7.1.26 | WP_090397889.1 or WP_090398933.1 | -
FMN adenylyltransferase | ATP + FMN + H+ -> FAD + Diphosphate | cytosol | 2.7.7.2 | WP_090397622.1 or WP_090397889.1 or WP_090398933.1 | -
FMN reductase | FMN + H+ + NADH -> Reduced FMN + NAD+ | cytosol | 1.5.1.42 | WP_090398101.1 or WP_090398922.1 | -
FMN reductase | FMN + H+ + NADPH -> Reduced FMN + NADP+ | cytosol | 1.5.1.39 | WP_090398101.1 | -
Aspartate 1-decarboxylase | L-Aspartate + H+ -> Beta-Alanine + CO2 | cytosol | 4.1.1.15 | WP_090397980.1 | -
Pantothenate synthase | Beta-Alanine + ATP + (R)-Pantoate -> AMP + H+ + (R)-Pantothenate + Diphosphate | cytosol | 6.3.2.1 | WP_090395619.1 | -
Pantothenate kinase | ATP + (R)-Pantothenate -> D-4'-Phosphopantothenate + ADP + H+ | cytosol | 2.7.1.33 | WP_090399510.1 | -
L-aspartate oxidase | L-Aspartate + O2 -> H+ + Hydrogen peroxide + Iminoaspartate | cytosol | 1.4.3.16 | WP_090397818.1 | -
Quinolinate synthase | Dihydroxyacetone phosphate + Iminoaspartate -> 2 H2O + Phosphate + Quinolinate | cytosol | 2.5.1.72 | WP_090397814.1 | -
Nicotinate-nucleotide diphosphorylase (carboxylating) | 2 H+ + 5-Phospho-alpha-D-ribose 1-diphosphate + Quinolinate -> CO2 + Nicotinate D-ribonucleotide + Diphosphate | cytosol | 2.4.2.19 | WP_090397816.1 | -
Biotin synthase | Dethiobiotin + 2 Sulfur <-> Biotin + Hydrogen sulfide | cytosol | 2.8.1.6 | - | -
3,4-Dihydroxy-2-butanone-4-phosphate synthase | D-Ribulose 5-phosphate -> 3,4-dihydroxy-2-butanone 4-phosphate + Formate + H+ | cytosol | 4.1.99.12 | WP_090396146.1 | -
FAD reductase | FAD + H+ + NADH -> FADH2 + NAD+ | cytosol | 1.5.1.45 | WP_090399043.1 | -
Glutathione oxidoreductase | Oxidized glutathione + H+ + NADPH <-> 2 Reduced glutathione + NADP+ | cytosol | 1.8.1.7 | WP_090399020.1 | -
Glutathione hydralase (periplasmic) | Reduced glutathione + H2O -> Cys-Gly + L-Glutamate | periplasm | 3.4.19, 3.4.19.13 | WP_090396749.1 | -
GTP cyclohydrolase I | GTP + H2O -> 2-Amino-4-hydroxy-6-(erythro-1,2,3-trihydroxypropyl)dihydropteridine triphosphate + Formate + H+ | cytosol | 3.5.4.16 | WP_090395651.1 or WP_090398652.1 | -
Dihydroneopterin triphosphate pyrophosphatase | 2-Amino-4-hydroxy-6-(erythro-1,2,3-trihydroxypropyl)dihydropteridine triphosphate + H2O -> Dihydroneopterin monophosphate + H+ + Diphosphate | cytosol | 3.6.1.67 | WP_090396732.1 or WP_090398208.1 or WP_090398589.1 | -
Dihydroneopterin monophosphate dephosphorylase | Dihydroneopterin monophosphate + H2O -> Dihydroneopterin + Phosphate | cytosol | 3.6.1.- | WP_090396732.1 or WP_090398589.1 or WP_090399350.1 | -
GTP diphosphokinase | ATP + GTP -> AMP + Guanosine 3'-diphosphate 5'-triphosphate + H+ | cytosol | 2.7.6.5 | WP_090396522.1 or WP_090398374.1 | -
Guanosine 3'-diphosphate 5'-triphosphate 3'-diphosphatase | Guanosine 3'-diphosphate 5'-triphosphate + H2O -> GTP + Diphosphate | cytosol | 3.1.7.2 | - | -
Hydroxyethylthiazole kinase | 4-Methyl-5-(2-hydroxyethyl)-thiazole + ATP -> 4-Methyl-5-(2-phosphoethyl)-thiazole + ADP + H+ | cytosol | 2.7.1.50 | WP_090399359.1 | -
Thiamine-phosphate diphosphorylase | 2-Methyl-4-amino-5-hydroxymethylpyrimidine diphosphate + 4-Methyl-5-(2-phosphoethyl)-thiazole + H+ -> Diphosphate + Thiamin monophosphate | cytosol | 2.5.1.3 | WP_090395929.1 or WP_090399079.1 | -
Thiamine-phosphate kinase | ATP + Thiamin monophosphate -> ADP + Thiamine diphosphate | cytosol | 2.7.4.16 | WP_090400241.1 | -
Hydroxymethylpyrimidine kinase (ATP) | 4-Amino-5-hydroxymethyl-2-methylpyrimidine + ATP -> 4-Amino-2-methyl-5-phosphomethylpyrimidine + ADP + H+ | cytosol | 2.7.1.49 | WP_090396482.1 or WP_090399857.1 | -
Phosphomethylpyrimidine kinase | 4-Amino-2-methyl-5-phosphomethylpyrimidine + ATP -> 2-Methyl-4-amino-5-hydroxymethylpyrimidine diphosphate + ADP | cytosol | 2.7.4.7 | WP_090396482.1 or WP_090399857.1 | -
2-Methyl-4-amino-5-hydroxymethylpyrimidine diphosphatase | 2-Methyl-4-amino-5-hydroxymethylpyrimidine diphosphate + H2O -> 4-Amino-2-methyl-5-phosphomethylpyrimidine + H+ + Phosphate | cytosol | - | WP_090397189.1 | -
Isochorismate synthase | Chorismate <-> Isochorismate | cytosol | 5.4.4.2 | - | -
3-methyl-2-oxobutanoate hydroxymethyltransferase | 3-Methyl-2-oxobutanoate + H2O + 5,10-Methylenetetrahydrofolate -> 2-Dehydropantoate + 5,6,7,8-Tetrahydrofolate | cytosol | 2.1.2.11 | WP_090398197.1 | -
2-dehydropantoate 2-reductase | 2-Dehydropantoate + H+ + NADPH -> NADP+ + (R)-Pantoate | cytosol | 1.1.1.169 | WP_090395529.1 | -
NAD diphosphatase | H2O + NAD+ -> AMP + 2 H+ + NMN | cytosol | 3.6.1.9 | WP_090398549.1 | -
Nicotinamide-nucleotide adenylyltransferase | ATP + H+ + NMN -> NAD+ + Diphosphate | cytosol | 2.7.7.18 | WP_090395858.1 | -
NAD kinase | ATP + NAD+ -> ADP + H+ + NADP+ | cytosol | 2.7.1.23 | WP_090396520.1 | -
NAD synthase (nh3) | ATP + Deamino-NAD+ + Ammonium -> AMP + H+ + NAD+ + Diphosphate | cytosol | 6.3.1.5 | WP_090400149.1 | -
Nicotinamidase | H2O + Nicotinamide -> Nicotinate + Ammonium | cytosol | 3.5.1.19 | WP_090396664.1 or WP_090397733.1 or WP_090398173.1 or WP_090399523.1 | -
Octanoate non-lipoylated apo domain ligase | ATP + H+ + Octanoate (n-C8:0) -> AMP + Octanoate (protein bound) + Diphosphate | cytosol | - | WP_090399365.1 | -
Lipoate synthase | [4Fe-4S] iron-sulfur cluster + 2 S-Adenosyl-L-methionine + H+ + NAD+ + Octanoate (protein bound) -> [2Fe-2S] iron-sulfur cluster + 2 5'-Deoxyadenosine + 2 Fe2+ + Lipoate (protein bound) + 2 L-Methionine + NADH | cytosol | - | WP_090399568.1 | -
Biotin synthase | [2Fe-2S] iron-sulfur cluster + S-Adenosyl-L-methionine + Dethiobiotin -> [2Fe-1S] desulfurated iron-sulfur cluster + Biotin + 5'-Deoxyadenosine + H+ + L-Methionine | cytosol | - | - | -
ISC [2Fe-2S] regeneration | [2Fe-1S] desulfurated iron-sulfur cluster + IscS with bound sulfur + IscU scaffold protein -> 4 H+ + IscS sulfur acceptor protein + IscU with bound [2Fe-2S] cluster | cytosol | - | WP_090398387.1 and WP_090399056.1 | -
ISC Cysteine desulfuration | L-Cysteine + IscS sulfur acceptor protein -> L-Alanine + IscS with bound sulfur | cytosol | - | WP_090398387.1 | -
Alanine transaminase | L-Alanine + Pyridoxal 5'-phosphate -> Pyridoxamine 5'-phosphate + Pyruvate | cytosol | - | WP_090396990.1 | -
Hypothetical enyme | H2O + Pyridoxamine 5'-phosphate -> Phosphate + Pyridoxamine | cytosol | 3.1.3.74 | WP_090399576.1 | -
Pyridoxamine kinase | ATP + Pyridoxamine -> ADP + H+ + Pyridoxamine 5'-phosphate | cytosol | 2.7.1.35 | - | -
Pyridoxamine 5'-phosphate oxidase | H2O + O2 + Pyridoxamine 5'-phosphate -> Hydrogen peroxide + Ammonium + Pyridoxal 5'-phosphate | cytosol | 1.4.3.5 | - | -
D-alanine transaminase | D-Alanine + Pyridoxal 5'-phosphate -> Pyridoxamine 5'-phosphate + Pyruvate | cytosol | - | WP_090396990.1 | -
ISC [2Fe-2S] Synthesis II | FADH2 + 2 Fe2+ + 2 IscS with bound sulfur + IscU with bound [2Fe-2S] cluster -> FAD + 6 H+ + 2 IscS sulfur acceptor protein + IscU with two bound [2Fe-2S] clusters | cytosol | - | WP_090398387.1 and WP_090399056.1 | -
ISC [4Fe-4S] Reduction | FADH2 + 2 H+ + IscU with two bound [2Fe-2S] clusters -> FAD + IscU with bound [4Fe-4S] cluster | cytosol | - | WP_090399056.1 or (WP_090398387.1 and WP_090399056.1) | -
ISC [4Fe-4S] Transfer | 4 H+ + IscU with bound [4Fe-4S] cluster -> [4Fe-4S] iron-sulfur cluster + IscU scaffold protein | cytosol | - | WP_090398387.1 and WP_090399056.1 | -
ISC [2Fe-2S] Transfer | 4 H+ + IscU with bound [2Fe-2S] cluster -> [2Fe-2S] iron-sulfur cluster + IscU scaffold protein | cytosol | - | WP_090398387.1 and WP_090399056.1 | -
5'-deoxyadenosine nuclosidase | 5'-Deoxyadenosine + H2O -> 5'-deoxyribose + Adenine | cytosol | - | WP_090398424.1 | -
Phosphopantothenoylcysteine decarboxylase | N-((R)-4-Phosphopantothenoyl)-L-cysteine + H+ -> CO2 + Pantetheine 4'-phosphate | cytosol | 4.1.1.36 | WP_090397359.1 | -
Pantetheine-phosphate adenylyltransferase | ATP + H+ + Pantetheine 4'-phosphate -> Dephospho-CoA + Diphosphate | cytosol | 2.7.7.3 | WP_090397268.1 | -
Dephospho-CoA kinase | ATP + Dephospho-CoA -> ADP + CoA + H+ | cytosol | 2.7.1.24 | WP_090398089.1 or WP_090399784.1 | -
Pyridoxal kinase | ATP + Pyridoxal -> ADP + H+ + Pyridoxal 5'-phosphate | cytosol | 2.7.1.35 | - | -
Ribosylnicotinamide kinase | ATP + N Ribosylnicotinamide C11H15N2O5 -> ADP + H+ + NMN | cytosol | 2.7.1.22 | WP_090395575.1 | -
O-succinylbenzoate-CoA synthase | 2-Succinyl-6-hydroxy-2,4-cyclohexadiene-1-carboxylate -> H2O + O-Succinylbenzoate | cytosol | 4.2.1.113 | WP_090397887.1 | -
O-succinylbenzoate-CoA ligase | ATP + CoA + O-Succinylbenzoate -> AMP + Diphosphate + O-Succinylbenzoyl-CoA | cytosol | 6.2.1.26 | WP_090397431.1 | -
1,4-dihydroxy-2-napthoyl-CoA synthase | H+ + O-Succinylbenzoyl-CoA -> 1,4-dihydroxy-2-napthoyl-CoA + H2O | cytosol | - | - | -
1,4-dihydroxy-2-napthoyl-CoA thioesterase | 1,4-dihydroxy-2-napthoyl-CoA + H2O -> CoA + 1,4-Dihydroxy-2-naphthoate + H+ | cytosol | - | WP_090400123.1 | -

Genes: WP_090397189.1, WP_090398424.1, WP_090395558.1, WP_090398526.1, WP_090396990.1, WP_090396437.1, WP_090399216.1, WP_090396148.1, WP_090397980.1, WP_090397818.1, WP_090399541.1, WP_090395843.1, WP_090396146.1, WP_090399564.1, WP_090396821.1, WP_090395647.1, WP_090395648.1, WP_090400123.1, WP_090395732.1, WP_090395659.1, WP_090395812.1, WP_090396732.1, WP_090398589.1, WP_090399350.1, WP_090398208.1, WP_090398089.1, WP_090399784.1, WP_090395529.1, WP_090398866.1, WP_090395731.1, WP_090399043.1, WP_090397622.1, WP_090397889.1, WP_090398933.1, WP_090398101.1, WP_090398922.1, WP_090396600.1, WP_090396831.1, WP_090399402.1, WP_090396843.1, WP_090399327.1, WP_090399020.1, WP_090396749.1, WP_090395651.1, WP_090398652.1, WP_090396522.1, WP_090398374.1, WP_090399359.1, WP_090396839.1, WP_090396482.1, WP_090399857.1, WP_090399576.1, WP_090398387.1, WP_090399056.1, WP_090399568.1, WP_090395803.1, WP_090399328.1, WP_090399329.1, WP_090398197.1, WP_090398549.1, WP_090396520.1, WP_090400149.1, WP_090395858.1, WP_090396664.1, WP_090397733.1, WP_090398173.1, WP_090399523.1, WP_090397816.1, WP_090399365.1, WP_090395619.1, WP_090397530.1, WP_090399171.1, WP_090399510.1, WP_090396833.1, WP_090397359.1, WP_090396216.1, WP_090398329.1, WP_090399030.1, WP_090397268.1, WP_090397814.1, WP_090396145.1, WP_090396147.1, WP_090395575.1, WP_090397431.1, WP_090397887.1, WP_090400241.1, WP_090395929.1, WP_090399079.1, WP_090396837.1, WP_090397103.1, WP_090398326.1

Subsystem: Cofactor and Prosthetic Group Biosynthesis